# Toll and Imd signaling pathway - Cryptotermes secundus (drywood termite)
KEGG pathway csec04624
Organism: Cryptotermes secundus (drywood termite) (Eukaryotes > Animals > Insects > other Insecta)
Projected from a reference pathway through KEGG orthologs, so not all of it need apply to this organism.
Class: Organismal Systems > Immune system

## Interactions and regulation (reference wiring, genes placed by orthology)
  Key: -> activation, -| inhibition, => induced expression, =| repressed expression, --- binding, -+- dissociation, ..> indirect effect, -/- lost interaction, ... state change.
  111866735 [GNBP3] -> 111861986 [MODSP]
  111863464 [PGRP]/111873460 [PGRP] -> 111861986 [MODSP]
  spz5/111871740 [SPZ]/111871744 [SPZ] -> Toll-6 group (Toll-6, Toll-7, Tollo, Tl, 111865519 [TL])
  Toll-6 group -> Myd88
  111868124 [IRAK4] --- Myd88; 111866118 [IRAK1]
  111866118 [IRAK1] -> cact (phosphorylation)
  cact --- 111872492 [REL]
  slmb -> cact (ubiquitination)
  111872492 [REL] -> 111868843 [DEF]
  Duox/111873871 [DUOX] -> Hydrogen peroxide
  111865271 [PGRP-LA] -> 111870067 [PGRP-LC]
  111870067 [PGRP-LC] -> imd
  imd -> 111862208 [MAP3K7]
  111862208 [MAP3K7] -> 111867889 [MAP2K7] (phosphorylation)
  111867889 [MAP2K7] -> bsk (phosphorylation)
  Mekk1 -> lic (phosphorylation)
  lic -> 111868512 [P38] (phosphorylation)
  111868512 [P38] -> Atf-2 (phosphorylation)
  eff --- Uev1A; 111866121 [BIRC2_3]
  Uev1A --- 111863531 [UBE2N]
  111866121 [BIRC2_3] --- 111863531 [UBE2N]
  111866121 [BIRC2_3] --- imd; 111866938 [CASP8] (ubiquitination)
  111866938 [CASP8] -> imd
  111866938 [CASP8] --- Fadd
  Fadd --- imd
  pirk -| 111870067 [PGRP-LC]; imd
  casp -| 111870192 [NFKB1]
  111870192 [NFKB1] -> 111869425 [PGRP-LB]/111869426 [PGRP-LB]; pirk

## Genes
  111866735: beta-1,3-glucan-binding protein [K20692]
  111863464: peptidoglycan-recognition protein SC2 [K01446]
  111873460: peptidoglycan-recognition protein 2 [K01446]
  111861986: modular serine protease [K20674; EC 3.4.21.-]
  111871740: protein spaetzle [K20694]
  111871744: uncharacterized protein LOC111871744 isoform X2 [K20694]
  spz5 (111872602): protein spaetzle 5 isoform X2 [K20694]
  Toll-6 (111865518): toll-like receptor 6 [K18809]
  111865519: toll-like receptor Tollo [K18809]
  Toll-7 (111865520): toll-like receptor 7 [K18809]
  Tollo (111865521): toll-like receptor Tollo [K18809]
  Tl (111867489): protein toll [K18809]
  Myd88 (111874102): myeloid differentiation primary response protein MyD88 isoform X1 [K04729]
  111868124: interleukin-1 receptor-associated kinase 4 isoform X1 [K04733; EC 2.7.11.1]
  111866118: interleukin-1 receptor-associated kinase 1 [K04730; EC 2.7.11.1]
  cact (111862695): NF-kappa-B inhibitor cactus isoform X1 [K04734]
  111872492: embryonic polarity protein dorsal isoform X1 [K09254]
  slmb (111861980): F-box/WD repeat-containing protein 1A isoform X1 [K03362]
  111868843: defensin [K20668]
  111869425: peptidoglycan-recognition protein SB1 [K24076; EC 3.5.1.28]
  111869426: peptidoglycan-recognition protein LB [K24076; EC 3.5.1.28]
  111865271: peptidoglycan-recognition protein LA [K24092]
  111870067: peptidoglycan-recognition protein LC isoform X1 [K24075]
  pirk (117282083): uncharacterized protein LOC117282083 [K20701]
  eff (111862395): ubiquitin-conjugating enzyme E2-17 kDa [K06689; EC 2.3.2.23]
  [EC:2.3.2.23]
  111866121: baculoviral IAP repeat-containing protein 7-B isoform X1 [K16060]
  Uev1A (111866409): ubiquitin-conjugating enzyme E2 variant 2 [K10704]
  111863531: ubiquitin-conjugating enzyme E2 N [K10580; EC 2.3.2.23]
  imd (111875672): protein immune deficiency [K20699]
  Fadd (111869311): fas-associated death domain protein [K02373]
  111866938: caspase-8 isoform X1 [K04398; EC 3.4.22.61]
  111862208: mitogen-activated protein kinase kinase kinase 7 isoform X1 [K04427; EC 2.7.11.25]
  Mekk1 (111869192): mitogen-activated protein kinase kinase kinase 4 isoform X1 [K04428; EC 2.7.11.25]
  lic (111871191): dual specificity mitogen-activated protein kinase kinase 6 [K04432; EC 2.7.12.2]
  111868512: mitogen-activated protein kinase p38b isoform X1 [K04441; EC 2.7.11.24]
  Atf-2 (111864946): cyclic AMP-dependent transcription factor ATF-2 [K04450]
  Duox (111862142): dual oxidase isoform X2 [K13411; EC 1.6.3.1, 1.11.1.-]
  111873871: dual oxidase 2 [K13411; EC 1.6.3.1, 1.11.1.-]
  111867889: dual specificity mitogen-activated protein kinase kinase 7 isoform X1 [K04431; EC 2.7.12.2]
  bsk (111871173): stress-activated protein kinase JNK [K04440; EC 2.7.11.24]
  Jra (111864826): transcription factor AP-1 [K04448]
  kay (111863085): transcription factor kayak isoform X1 [K09031]
  111866424: ankyrin-3 [K09255]
  111868594: ankyrin-3 isoform X1 [K09255]
  111870192: nuclear factor NF-kappa-B p100 subunit isoform X1 [K02580]
  casp (111872039): FAS-associated factor 1 [K20703]
